Pyruvate metabolism - Novibacillus thermophilus
KEGG pathway ntr00620
Organism: Novibacillus thermophilus (Prokaryotes > Bacteria > Bacilli > Novibacillus)
Genes are placed on KEGG's reference pathway by orthology. The organism may not use every step.
Class: Metabolism > Carbohydrate metabolism

[Pyruvate oxidation, pyruvate => acetyl-CoA (module M00307, complete in this genome)]
(1) Pyruvate + Thiamin diphosphate => 2-(alpha-Hydroxyethyl)thiamine diphosphate. Pyruvate + Thiamin diphosphate <=> 2-(alpha-Hydroxyethyl)thiamine diphosphate + CO2 (R00014, EC 1.2.4.1). Catalysed by pyruvate dehydrogenase E1 component subunit alpha: B0W44_03195; pyruvate dehydrogenase E1 component subunit beta: B0W44_03200.
(2) 2-(alpha-Hydroxyethyl)thiamine diphosphate + Enzyme N6-(lipoyl)lysine <=> [Dihydrolipoyllysine-residue acetyltransferase] S-acetyldihydrolipoyllysine + Thiamin diphosphate (R03270, EC 1.2.4.1). Catalysed by pyruvate dehydrogenase E1 component subunit alpha: B0W44_03195; pyruvate dehydrogenase E1 component subunit beta: B0W44_03200.
(3) [Dihydrolipoyllysine-residue acetyltransferase] S-acetyldihydrolipoyllysine <=> Acetyl-CoA + Enzyme N6-(dihydrolipoyl)lysine. Acetyl-CoA + Enzyme N6-(dihydrolipoyl)lysine <=> CoA + [Dihydrolipoyllysine-residue acetyltransferase] S-acetyldihydrolipoyllysine (R02569, EC 2.3.1.12). Catalysed by pyruvate dehydrogenase E2 component (dihydrolipoyllysine-residue acetyltransferase): B0W44_10590.
* Alternative to steps 1-3: Pyruvate => Acetyl-CoA. Pyruvate + CoA + NAD+ <=> Acetyl-CoA + CO2 + NADH + H+ (R00209, EC 1.2.1.104). Catalysed by pyruvate dehydrogenase E1 component subunit alpha: B0W44_03195; pyruvate dehydrogenase E1 component subunit beta: B0W44_03200; dihydrolipoyl dehydrogenase: B0W44_03210, B0W44_13430; pyruvate dehydrogenase E2 component (dihydrolipoyllysine-residue acetyltransferase): B0W44_10590. Alternatively: 2 Reduced ferredoxin + Acetyl-CoA + CO2 + 2 H+ <=> 2 Oxidized ferredoxin + Pyruvate + CoA (R01196, EC 1.2.7.11). Catalysed by 2-oxoglutarate/2-oxoacid ferredoxin oxidoreductase subunit alpha: B0W44_02255, B0W44_06485; 2-oxoglutarate/2-oxoacid ferredoxin oxidoreductase subunit beta: B0W44_02250, B0W44_06490.
(4) Enzyme N6-(dihydrolipoyl)lysine <=> Enzyme N6-(lipoyl)lysine. Enzyme N6-(dihydrolipoyl)lysine + NAD+ <=> Enzyme N6-(lipoyl)lysine + NADH + H+ (R07618, EC 1.8.1.4). Catalysed by dihydrolipoyl dehydrogenase: B0W44_03210, B0W44_13430.

[Further reactions]
* Oxaloacetate <=> (S)-Malate. (S)-Malate + NAD+ <=> Oxaloacetate + NADH + H+ (R00342, EC 1.1.1.37). Catalysed by malate dehydrogenase: B0W44_03845.
* Phosphoenolpyruvate => Pyruvate. ATP + Pyruvate <=> ADP + Phosphoenolpyruvate (R00200, EC 2.7.1.40). Catalysed by pyruvate kinase: B0W44_03815.
* Pyruvate => Acetyl phosphate. Pyruvate + Orthophosphate + Oxygen <=> Acetyl phosphate + Hydrogen peroxide + CO2 (R00207, EC 1.2.3.3). Catalysed by pyruvate oxidase: B0W44_01880.
* Acetyl phosphate => Acetate. Acetyl phosphate + H2O <=> Acetate + Orthophosphate (R00317, EC 3.6.1.7). Catalysed by acylphosphatase: B0W44_02215.
* Acetate <=> Acetyl adenylate. ATP + Acetate <=> Diphosphate + Acetyl adenylate (R00316, EC 6.2.1.1). Catalysed by acetyl-CoA synthetase: B0W44_10265, B0W44_06350.
* Acetyl adenylate <=> Acetyl-CoA. Acetyl adenylate + CoA <=> AMP + Acetyl-CoA (R00236, EC 6.2.1.1). Catalysed by acetyl-CoA synthetase: B0W44_10265, B0W44_06350.
* Acetyl-CoA => Acetoacetyl-CoA. 2 Acetyl-CoA <=> CoA + Acetoacetyl-CoA (R00238, EC 2.3.1.9). Catalysed by acetyl-CoA C-acetyltransferase: B0W44_17190, B0W44_11695, B0W44_16670.
* Acetyl-CoA => (S)-Malate. (S)-Malate + CoA <=> Acetyl-CoA + H2O + Glyoxylate (R00472, EC 2.3.3.9). Catalysed by malate synthase: B0W44_11135.
* (S)-Malate <=> Pyruvate. (S)-Malate + NAD+ <=> Pyruvate + CO2 + NADH + H+ (R00214, EC 1.1.1.38). Catalysed by malate dehydrogenase (oxaloacetate-decarboxylating): B0W44_03655, B0W44_06845.
* Pyruvate => Oxaloacetate. ATP + Pyruvate + HCO3- <=> ADP + Orthophosphate + Oxaloacetate (R00344, EC 6.4.1.1). Catalysed by pyruvate carboxylase: B0W44_10190.
* Acetate <=> Acetyl-CoA. Succinyl-CoA + Acetate <=> Acetyl-CoA + Succinate (R10343, EC 2.8.3.18). Catalysed by succinyl-CoA:acetate CoA-transferase: B0W44_08395.
* Acetyl-CoA => Malonyl-CoA. ATP + Acetyl-CoA + HCO3- <=> ADP + Orthophosphate + Malonyl-CoA (R00742, EC 6.4.1.2). Catalysed by acetyl-CoA carboxylase, biotin carboxylase subunit: B0W44_17435, B0W44_13310; acetyl-CoA carboxylase carboxyl transferase subunit alpha: B0W44_03805; acetyl-CoA carboxylase carboxyl transferase subunit beta: B0W44_03800; acetyl-CoA carboxylase biotin carboxyl carrier protein: B0W44_17440, B0W44_13305, B0W44_09680.
* Acetyl-CoA => alpha-Isopropylmalate. alpha-Isopropylmalate + CoA <=> Acetyl-CoA + 3-Methyl-2-oxobutanoic acid + H2O (R01213, EC 2.3.3.13). Catalysed by 2-isopropylmalate synthase: B0W44_02955, B0W44_03075.
* Oxaloacetate <=> Phosphoenolpyruvate. ATP + Oxaloacetate <=> ADP + Phosphoenolpyruvate + CO2 (R00341, EC 4.1.1.49). Catalysed by phosphoenolpyruvate carboxykinase (ATP): B0W44_03960.
* Phosphoenolpyruvate => Pyruvate. Nucleoside triphosphate + Pyruvate <=> NDP + Phosphoenolpyruvate (R02320, EC 2.7.1.40). Catalysed by pyruvate kinase: B0W44_03815.
* (S)-Malate <=> Fumarate. (S)-Malate <=> Fumarate + H2O (R01082, EC 4.2.1.2). Catalysed by fumarate hydratase, class II: B0W44_04305.
* (S)-Lactate => Acetate. (S)-Lactate + Oxygen <=> Acetate + CO2 + H2O (R00319, EC 1.13.12.4). Catalysed by lactate 2-monooxygenase: B0W44_09070.
* (R)-S-Lactoylglutathione => (R)-Lactate. (R)-S-Lactoylglutathione + H2O <=> Glutathione + (R)-Lactate (R01736, EC 3.1.2.6). Catalysed by hydroxyacylglutathione hydrolase: B0W44_06590.

[Other genes on the map]
* B0W44_05525: bifunctional glyoxylate/hydroxypyruvate reductase B [K00090; EC 1.1.1.79, 1.1.1.81, 1.1.1.215]

[Compounds on the reference map, across all species]
Pyruvate; Acetyl-CoA; Acetate; Oxaloacetate; Succinate; Formate; Thiamin diphosphate; Phosphoenolpyruvate; Malonyl-CoA; Acetaldehyde; Fumarate; (S)-Malate; (S)-Lactate; Acetyl phosphate; (R)-Lactate; Acetoacetyl-CoA; (S)-Lactaldehyde; Ethanol; Methylglyoxal; (R)-Lactaldehyde; (R)-2-Hydroxybutane-1,2,4-tricarboxylate; (R)-2-Ethylmalate; alpha-Isopropylmalate; Acetylenedicarboxylate; (R)-S-Lactoylglutathione; 2-Hydroxyethylenedicarboxylate; 2-(alpha-Hydroxyethyl)thiamine diphosphate; Acetyl adenylate; 2-Propylmalate; Enzyme N6-(lipoyl)lysine; Enzyme N6-(dihydrolipoyl)lysine; [Dihydrolipoyllysine-residue acetyltransferase] S-acetyldihydrolipoyllysine

[Modules complete in this genome]
* Pyruvate oxidation, pyruvate => acetyl-CoA (M00307)

[Related pathways]
* Glycolysis / Gluconeogenesis; Citrate cycle (TCA cycle); Fatty acid biosynthesis; Alanine, aspartate and glutamate metabolism; Glycine, serine and threonine metabolism; Valine, leucine and isoleucine biosynthesis; Lysine biosynthesis; Glyoxylate and dicarboxylate metabolism; Propanoate metabolism; Butanoate metabolism; Nicotinate and nicotinamide metabolism
